Histidine metabolism - Cobetia amphilecti
KEGG pathway camh00340
Organism: Cobetia amphilecti (Prokaryotes > Bacteria > other Gammaproteobacteria > Cobetia)
Genes are placed on KEGG's reference pathway by orthology. The organism may not use every step.
Class: Metabolism > Amino acid metabolism

[Histidine biosynthesis, PRPP => histidine (module M00026, complete in this genome)]
1) 5-Phospho-alpha-D-ribose 1-diphosphate <=> 1-(5-Phospho-D-ribosyl)-ATP. 1-(5-Phospho-D-ribosyl)-ATP + Diphosphate <=> ATP + 5-Phospho-alpha-D-ribose 1-diphosphate (R01071, EC 2.4.2.17). Catalysed by ATP phosphoribosyltransferase: hisG (LCW13_03615); ATP phosphoribosyltransferase regulatory subunit: LCW13_05475.
2) 1-(5-Phospho-D-ribosyl)-ATP => Phosphoribosyl-AMP. 1-(5-Phospho-D-ribosyl)-ATP + H2O <=> Phosphoribosyl-AMP + Diphosphate (R04035, EC 3.6.1.31). Catalysed by phosphoribosyl-ATP pyrophosphohydrolase: LCW13_15420.
3) Phosphoribosyl-AMP => 5-(5-Phospho-D-ribosylaminoformimino)-1-(5-phosphoribosyl)-imidazole-4-carboxamide. Phosphoribosyl-AMP + H2O <=> 5-(5-Phospho-D-ribosylaminoformimino)-1-(5-phosphoribosyl)-imidazole-4-carboxamide (R04037, EC 3.5.4.19). Catalysed by phosphoribosyl-AMP cyclohydrolase: hisI (LCW13_09010).
4) 5-(5-Phospho-D-ribosylaminoformimino)-1-(5-phosphoribosyl)-imidazole-4-carboxamide <=> N-(5'-Phospho-D-1'-ribulosylformimino)-5-amino-1-(5''-phospho-D-ribosyl)-4-imidazolecarboxamide (R04640, EC 5.3.1.16). Catalysed by phosphoribosylformimino-5-aminoimidazole carboxamide ribotide isomerase: hisA (LCW13_01080).
5) N-(5'-Phospho-D-1'-ribulosylformimino)-5-amino-1-(5''-phospho-D-ribosyl)-4-imidazolecarboxamide => D-erythro-1-(Imidazol-4-yl)glycerol 3-phosphate. N-(5'-Phospho-D-1'-ribulosylformimino)-5-amino-1-(5''-phospho-D-ribosyl)-4-imidazolecarboxamide + L-Glutamine <=> D-erythro-1-(Imidazol-4-yl)glycerol 3-phosphate + 1-(5'-Phosphoribosyl)-5-amino-4-imidazolecarboxamide + L-Glutamate (R04558, EC 4.3.2.10). Catalysed by imidazole glycerol-phosphate synthase subunit HisF: hisF (LCW13_01075); imidazole glycerol-phosphate synthase subunit HisH: hisH (LCW13_01085).
6) D-erythro-1-(Imidazol-4-yl)glycerol 3-phosphate => 3-(Imidazol-4-yl)-2-oxopropyl phosphate. D-erythro-1-(Imidazol-4-yl)glycerol 3-phosphate <=> 3-(Imidazol-4-yl)-2-oxopropyl phosphate + H2O (R03457, EC 4.2.1.19). Catalysed by imidazoleglycerol-phosphate dehydratase: hisB (LCW13_01090).
7) 3-(Imidazol-4-yl)-2-oxopropyl phosphate <=> L-Histidinol phosphate. L-Histidinol phosphate + 2-Oxoglutarate <=> 3-(Imidazol-4-yl)-2-oxopropyl phosphate + L-Glutamate (R03243, EC 2.6.1.9). Catalysed by histidinol-phosphate aminotransferase: LCW13_07340, LCW13_00470, hisC (LCW13_01020).
8) L-Histidinol phosphate => L-Histidinol. Reaction R03013. No gene is listed for this step.
9) L-Histidinol => L-Histidinal. L-Histidinol + NAD+ <=> L-Histidinal + NADH + H+ (R03012, EC 1.1.1.23). Catalysed by histidinol dehydrogenase: hisD (LCW13_03620).
10) L-Histidinal => L-Histidine. L-Histidinal + H2O + NAD+ <=> L-Histidine + NADH + H+ (R01163, EC 1.1.1.23). Catalysed by histidinol dehydrogenase: hisD.

[Further reactions]
* L-Histidine => Urocanate. L-Histidine <=> Urocanate + Ammonia (R01168, EC 4.3.1.3). Catalysed by histidine ammonia-lyase: LCW13_13470.
* Imidazole-4-acetaldehyde => Imidazole-4-acetate. Imidazole-4-acetaldehyde + NAD+ + H2O <=> Imidazole-4-acetate + NADH + H+ (R04065, EC 1.2.1.3). Catalysed by aldehyde dehydrogenase (NAD+): LCW13_07050, LCW13_10295.
* N-Methylhistamine => Methylimidazole acetaldehyde. N-Methylhistamine + H2O + Oxygen <=> Methylimidazole acetaldehyde + Ammonia + Hydrogen peroxide (R04674, EC 1.4.3.4). Catalysed by monoamine oxidase: LCW13_09375.

[Modules complete in this genome]
* Histidine biosynthesis, PRPP => histidine (M00026)
